Protein lipoylation via exogenous pathway in Streptobacillus felis

Class: Protein modification. Proteins placed by automatic annotation (unreviewed entries).

Sub-pathway: protein N(6)-(lipoyl)lysine from lipoate
Step 1 of 2: lipoate--protein ligase (EC 6.3.1.20). Genes: HP397_04810 (A0A7Z0TC82)
  L-lysyl-[lipoyl-carrier protein] + (R)-lipoate + ATP = N(6)-[(R)-lipoyl]-L-lysyl-[lipoyl-carrier protein] + AMP + diphosphate + H(+) [RHEA:49288]
